MapMan bin: Amino acid metabolism > biosynthesis > glutamate family > glutamate-derived amino acids > arginine > carbamoyl phosphate synthetase heterodimer > small subunit
Species: Arabidopsis thaliana
Database: MapMan bin assignment (PLAZA 5.0)
Identifier: 4.1.1.1.2.1.2
Parent bin: Amino acid metabolism > biosynthesis > glutamate family > glutamate-derived amino acids > arginine > carbamoyl phosphate synthetase heterodimer

Genes assigned to this bin (1):
- CARA (carbamoyl phosphate synthetase A)
